Fatty acid biosynthesis in Haemonchus contortus
Subsystem of Haecon_GEMv04 (haecon-GEM), a genome-scale metabolic model of Haemonchus contortus. It holds 70 reactions and 17 genes.

1. palmitoyl-CoA hydrolase, EC 3.1.2.2, 3.1.2.22
   H2O + palmitoyl-CoA => CoA + H+ + palmitate  (peroxisome)
   Genes: V3C99_003195 or V3C99_003238 or V3C99_017659
   Evidence: PMID 10092594, 6151837

2. dodecanoyl-[acyl-carrier-protein] hydrolase, EC 3.1.2.14, 3.1.2.21
   dodecanoyl-[ACP] + H2O => [ACP] + H+ + lauric acid  (cytosol)
   Genes: V3C99_017408

3. acetyl-CoA:[acyl-carrier-protein] S-acetyltransferase, EC 2.3.1.85
   [ACP] + acetyl-CoA => acetyl-[ACP] + CoA  (cytosol)
   Genes: V3C99_017408
   Evidence: PMID 11750882, 4452359, 6137188, 7567999, 7834997, 8962082

4. Malonyl-CoA:[acyl-carrier-protein] S-malonyltransferase, EC 2.3.1.85, 2.3.1.39
   [ACP] + malonyl-CoA => CoA + malonyl-[ACP]  (cytosol)
   Genes: V3C99_012063 or V3C99_017408
   Evidence: PMID 11750882, 12882974, 4452359, 6137188, 7567999, 7834997, 8962082

5. 3-Oxoacyl-Acp Synthase, Mitochondrial Polyunsaturated Fatty Acid Biosynthesis, EC 2.3.1.85
   H+ + hexadecanoyl-[ACP] + malonyl-[ACP] => [ACP] + CO2 + 3-Oxostearoyl-ACP  (cytosol)
   Genes: V3C99_004091
   Evidence: PMID 11750882, 4452359, 6137188, 7567999, 7834997, 8962082

6. Fatty Acid Synthase Polyunsaturated Fatty Acid Biosynthesis, EC 2.3.1.85
   H+ + NADPH + 3-Oxostearoyl-ACP => NADP+ + 3-Hydroxystearoyl-ACP  (cytosol)
   Genes: V3C99_017408
   Evidence: PMID 11750882, 4452359, 6137188, 7567999, 7834997, 8962082

7. Fatty Acid Synthase Polyunsaturated Fatty Acid Biosynthesis, EC 2.3.1.85
   3-Hydroxystearoyl-ACP => H2O + (2E)-Octadecenoyl-ACP  (cytosol)
   Genes: V3C99_017408
   Evidence: PMID 7567999

8. Fatty Acid Synthase Polyunsaturated Fatty Acid Biosynthesis, EC 2.3.1.85
   H+ + NADPH + (2E)-Octadecenoyl-ACP => NADP+ + Stearoyl-ACP  (cytosol)
   Genes: V3C99_017408
   Evidence: PMID 7567999

9. tetradecanoyl-[acyl-carrier protein] hydrolase, EC 3.1.2.14, 2.3.1.85
   H2O + tetradecanoyl-[ACP] => [ACP] + H+ + myristic acid  (cytosol)
   Genes: V3C99_017408

10. hexadecanoyl-[acyl-carrier protein] hydrolase, EC 3.1.2.14, 2.3.1.85
   H2O + hexadecanoyl-[ACP] => [ACP] + H+ + palmitate  (cytosol)
   Genes: V3C99_017408
   Evidence: PMID 7567999

11. Fas180, EC 2.7.1.91
   3 H+ + malonyl-CoA + 2 NADPH + palmitate => CO2 + CoA + H2O + 2 NADP+ + stearate  (cytosol)
   Evidence: PMID 22041191

12. MAR02248, EC 3.1.2.14, 2.3.1.85
   H2O + tridecanoyl-[ACP] => [ACP] + H+ + tridecylic acid  (cytosol)
   Genes: V3C99_017408

13. MAR02253, EC 3.1.2.14, 2.3.1.85
   H2O + pentadecanoyl-[ACP] => [ACP] + H+ + pentadecylic acid  (cytosol)
   Genes: V3C99_017408

14. MAR02258, EC 3.1.2.14, 2.3.1.85
   H2O + heptadecanoyl-[ACP] => [ACP] + H+ + margaric acid  (cytosol)
   Genes: V3C99_017408

15. Fatty Acyl Coenzyme A Desaturase (N-C18:2CoA -> N-C18:3CoA), EC 1.14.19.1
   H+ + linolenoyl-CoA + NADH + O2 => (6Z,9Z,12Z,15Z)-octadecatetraenoyl-CoA + 2 H2O + NAD+  (cytosol)
   Genes: V3C99_008394 or V3C99_010365

16. Fatty-Acyl Coenzyme A Elongation (N-C20:4CoA), EC 2.3.1.86
   (6Z,9Z,12Z,15Z)-octadecatetraenoyl-CoA + 5 H+ + malonyl-CoA + 4 NADPH + O2 => (8Z,11Z,14Z,17Z)-eicosatetraenoyl-CoA + CO2 + CoA + 3 H2O + 4 NADP+  (cytosol)
   Genes: V3C99_007688 or V3C99_008382 or V3C99_008516
   Evidence: PMID 11138005, 15189125

17. Fatty Acyl Coenzyme A Desaturase (N-C20:4CoA -> N-C20:5CoA), EC 1.14.19.1
   (8Z,11Z,14Z,17Z)-eicosatetraenoyl-CoA + H+ + NADH + O2 => (5Z,8Z,11Z,14Z,17Z)-eicosapentaenoyl-CoA + 2 H2O + NAD+  (cytosol)
   Genes: V3C99_008394 or V3C99_010365

18. Fatty-Acyl Coenzyme A Elongation (N-C20:5CoA), EC 2.3.1.86
   (5Z,8Z,11Z,14Z,17Z)-eicosapentaenoyl-CoA + 5 H+ + malonyl-CoA + 4 NADPH + O2 => (7Z,10Z,13Z,16Z,19Z)-docosapentaenoyl-CoA + CO2 + CoA + 3 H2O + 4 NADP+  (cytosol)
   Genes: V3C99_007688 or V3C99_008382 or V3C99_008516
   Evidence: PMID 11138005, 15189125

19. Fatty Acyl Coenzyme A Desaturase (N-C18:2CoA -> N-C18:3CoA), EC 1.14.99.25
   H+ + linoleoyl-CoA + NADH + O2 => gamma-linolenoyl-CoA + 2 H2O + NAD+  (cytosol)
   Genes: V3C99_008394 or V3C99_010365

20. Fatty-Acyl Coenzyme A Elongation (N-C18:3CoA), EC 2.3.1.86
   gamma-linolenoyl-CoA + 5 H+ + malonyl-CoA + 4 NADPH + O2 => CO2 + CoA + dihomo-gamma-linolenoyl-CoA + 3 H2O + 4 NADP+  (cytosol)
   Genes: V3C99_007688 or V3C99_008382 or V3C99_008516
   Evidence: PMID 11138005, 15189125

21. Fatty Acyl Coenzyme A Desaturase (N-C20:3CoA -> N-C20:4CoA), EC 1.14.19.1
   dihomo-gamma-linolenoyl-CoA + H+ + NADH + O2 => arachidonyl-CoA + 2 H2O + NAD+  (cytosol)
   Genes: V3C99_008394 or V3C99_010365

22. Fatty-Acyl Coenzyme A Elongation (N-C20:4CoA), EC 2.3.1.86
   arachidonyl-CoA + 5 H+ + malonyl-CoA + 4 NADPH + O2 => (7Z,10Z,13Z,16Z)-docosatetraenoyl-CoA + CO2 + CoA + 3 H2O + 4 NADP+  (cytosol)
   Genes: V3C99_007688 or V3C99_008382 or V3C99_008516
   Evidence: PMID 11138005, 15189125

23. Fatty Acyl Coenzyme A Desaturase (N-C22:4CoA -> N-C22:5CoA), EC 1.14.19.1
   H+ + NADH + O2 + (7Z,10Z,13Z,16Z)-docosatetraenoyl-CoA => (4Z,7Z,10Z,13Z,16Z)-docosapentaenoyl-CoA + 2 H2O + NAD+  (peroxisome)

24. Fatty Acyl Coenzyme A Desaturase (N-C22:5CoA -> N-C22:6CoA), EC 1.14.19.1
   H+ + NADH + O2 + (7Z,10Z,13Z,16Z,19Z)-docosapentaenoyl-CoA => (4Z,7Z,10Z,13Z,16Z,19Z)-docosahexaenoyl-CoA + 2 H2O + NAD+  (peroxisome)

25. Fatty Acyl Coenzyme A Synthase (N-C8:0CoA), Lumped Reaction, EC 2.3.1.86
   acetyl-CoA + 9 H+ + 3 malonyl-CoA + 6 NADPH => 3 CO2 + 3 CoA + 3 H2O + 6 NADP+ + octanoyl-CoA  (cytosol)
   Genes: V3C99_017408
   Evidence: PMID 11756679, 15507492, 2669958

26. Fatty Acyl Coenzyme A Synthase (N-C10:0CoA), EC 2.3.1.86
   3 H+ + malonyl-CoA + 2 NADPH + octanoyl-CoA => CO2 + CoA + decanoyl-CoA + H2O + 2 NADP+  (cytosol)
   Evidence: PMID 11756679, 15507492, 2669958

27. Fatty-Acyl Coenzyme A Synthase (N-C12:0CoA), EC 2.3.1.86
   decanoyl-CoA + 3 H+ + malonyl-CoA + 2 NADPH => CO2 + CoA + H2O + lauroyl-CoA + 2 NADP+  (cytosol)
   Evidence: PMID 11756679, 15507492

28. Fatty-Acyl Coenzyme A Synthase (N-C14:0CoA), EC 2.3.1.86
   3 H+ + lauroyl-CoA + malonyl-CoA + 2 NADPH => CO2 + CoA + H2O + myristoyl-CoA + 2 NADP+  (cytosol)
   Evidence: PMID 11756679, 15507492, 2669958

29. Fatty-Acyl Coenzyme A Synthase (N-C16:0CoA), EC 2.3.1.86
   3 H+ + malonyl-CoA + myristoyl-CoA + 2 NADPH => CO2 + CoA + H2O + 2 NADP+ + palmitoyl-CoA  (cytosol)
   Evidence: PMID 11756679, 15507492, 2669958

30. Palmitoyl Coenzyme A Desaturase (N-C16:0CoA -> N-C16:1CoA), EC 1.14.19.1
   H+ + NADH + O2 + palmitoyl-CoA => 2 H2O + NAD+ + palmitoleoyl-CoA  (cytosol)
   Genes: V3C99_007524 or V3C99_007782
   Evidence: PMID 14967823

31. MAR03618, EC 2.3.1.16
   H+ + malonyl-CoA + palmitoleoyl-CoA => CO2 + CoA + 3-Oxo-Cis-9-Octadecenoyl Coenzyme A  (cytosol)
   Genes: V3C99_007688 or V3C99_008382 or V3C99_008516
   Evidence: PMID 10970790

32. MAR03620, EC 2.3.1.16
   H+ + NADPH + 3-Oxo-Cis-9-Octadecenoyl Coenzyme A <=> NADP+ + 3(S)-Hydroxy-Cis-9-Octadecenoyl Coenzyme A  (cytosol)
   Evidence: PMID 10970790

33. MAR03623, EC 4.2.1.17
   3(S)-Hydroxy-Cis-9-Octadecenoyl Coenzyme A <=> H2O + Trans,Cis-2,9-Octadecadienoyl Coenzyme A  (cytosol)
   Evidence: PMID 10970790, 11567032, 2114179

34. MAR03745, EC 5.1.99.4
   H+ + NADPH + Trans,Cis-2,9-Octadecadienoyl Coenzyme A <=> NADP+ + oleoyl-CoA  (cytosol)
   Evidence: PMID 10970790

35. Fatty Acyl Coenzyme A Desaturase (N-C18:1CoA -> N-C18:2CoA), EC 1.14.99.25
   H+ + NADH + O2 + oleoyl-CoA => (6Z,9Z)-octadecadienoyl-CoA + 2 H2O + NAD+  (cytosol)
   Genes: V3C99_008394 or V3C99_010365

36. Fatty-Acyl Coenzyme A Synthase (N-C18:0CoA), EC 2.3.1.86
   3 H+ + malonyl-CoA + 2 NADPH + palmitoyl-CoA => CO2 + CoA + H2O + 2 NADP+ + stearoyl-CoA  (cytosol)
   Evidence: PMID 11756679, 15507492, 2669958

37. Stearoyl Coenzyme A Desaturase (N-C18:0CoA -> N-C18:1CoA), EC 1.14.19.1
   H+ + NADH + O2 + stearoyl-CoA => 2 H2O + NAD+ + oleoyl-CoA  (cytosol)
   Genes: V3C99_007524 or V3C99_007782
   Evidence: PMID 14967823

38. Stearoyl Coenzyme A Desaturase (N-C18:0CoA -> N-C18:1CoA), EC 1.14.19.1
   H+ + NADH + O2 + stearoyl-CoA => 2 H2O + NAD+ + 11-Octadecenoyl Coenzyme A  (cytosol)
   Genes: V3C99_007524 or V3C99_007782
   Evidence: PMID 14967823

39. Fatty Acyl Coenzyme A Desaturase (N-C18:1CoA -> N-C18:2CoA), EC 1.14.19.1
   H+ + NADH + O2 + 11-Octadecenoyl Coenzyme A => (6Z,9Z)-octadecadienoyl-CoA + 2 H2O + NAD+  (cytosol)
   Genes: V3C99_008394 or V3C99_010365

40. Stearoyl Coenzyme A Desaturase (N-C18:0CoA -> N-C18:1CoA), EC 1.14.19.1
   H+ + NADH + O2 + stearoyl-CoA => (2E)-octadecenoyl-CoA + 2 H2O + NAD+  (cytosol)
   Genes: V3C99_007524 or V3C99_007782
   Evidence: PMID 14967823

41. Fatty Acyl Coenzyme A Desaturase (N-C18:1CoA -> N-C18:2CoA), EC 1.14.99.25
   (2E)-octadecenoyl-CoA + H+ + NADH + O2 => (6Z,9Z)-octadecadienoyl-CoA + 2 H2O + NAD+  (cytosol)
   Genes: V3C99_008394 or V3C99_010365

42. Desaturation of Myristic Acid to 9-Tetradecenoic Acid, EC 1.14.19.1
   H+ + myristoyl-CoA + NADH + O2 => 2 H2O + NAD+ + Tetradecenoyl Coenzyme A (N-C14:1)  (cytosol)
   Genes: V3C99_008394 or V3C99_010365

43. B-Ketoacyl Synthetase (Palmitate, N-C16:0), EC 2.3.1.85
   acetyl-CoA + 20 H+ + 7 malonyl-CoA + 14 NADPH => 7 CO2 + 8 CoA + 6 H2O + 14 NADP+ + palmitate  (cytosol)
   Evidence: PMID 11756679, 15507492, 2669958

44. Palmitoyl Coenzyme A Hydrolase, EC 3.1.2.2
   H2O + stearoyl-CoA <=> CoA + H+ + stearate  (mitochondria)
   Genes: V3C99_017659
   Evidence: PMID 10092594, 10578051, 16103133, 16940157, 9153233

45. Palmitoyl Coenzyme A Hydrolase, EC 3.1.2.2
   H2O + stearoyl-CoA <=> CoA + H+ + stearate  (peroxisome)
   Genes: V3C99_013654 or V3C99_015552 or V3C99_017659
   Evidence: PMID 10092594, 10578051, 16103133, 16940157, 9153233

46. Palmitoyl Coenzyme A Hydrolase, EC 3.1.2.2
   eicosanoyl-CoA + H2O <=> CoA + H+ + eicosanoate  (mitochondria)
   Genes: V3C99_017659
   Evidence: PMID 10092594, 10578051, 16103133, 16940157, 9153233

47. Palmitoyl Coenzyme A Hydrolase, EC 3.1.2.2
   eicosanoyl-CoA + H2O <=> CoA + H+ + eicosanoate  (peroxisome)
   Genes: V3C99_013654 or V3C99_015552 or V3C99_017659
   Evidence: PMID 10092594, 10578051, 16103133, 16940157, 9153233

48. Palmitoyl Coenzyme A Hydrolase, EC 3.1.2.2
   docosanoyl-CoA + H2O <=> CoA + H+ + behenic acid  (mitochondria)
   Genes: V3C99_017659
   Evidence: PMID 10092594, 10578051, 16103133, 16940157, 9153233

49. Palmitoyl Coenzyme A Hydrolase, EC 3.1.2.2
   docosanoyl-CoA + H2O <=> CoA + H+ + behenic acid  (peroxisome)
   Genes: V3C99_013654 or V3C99_015552 or V3C99_017659
   Evidence: PMID 10092594, 10578051, 16103133, 16940157, 9153233

50. Palmitoyl Coenzyme A Hydrolase, EC 3.1.2.2
   H2O + tetracosanoyl-CoA <=> CoA + H+ + lignocerate  (mitochondria)
   Genes: V3C99_017659
   Evidence: PMID 10092594, 10578051, 16103133, 16940157, 9153233

51. Palmitoyl Coenzyme A Hydrolase, EC 3.1.2.2
   H2O + tetracosanoyl-CoA <=> CoA + H+ + lignocerate  (peroxisome)
   Genes: V3C99_013654 or V3C99_015552 or V3C99_017659
   Evidence: PMID 10092594, 10578051, 16103133, 16940157, 9153233

52. MAR02519, EC 2.3.1.199
   H+ + malonyl-CoA + palmitoyl-CoA => CO2 + CoA + 3-oxooctadecanoyl-CoA  (endoplasmic reticulum)
   Genes: V3C99_007688 or V3C99_008382 or V3C99_008516 or V3C99_009904
   Evidence: PMID 10479480

53. MAR02521, EC 2.7.4.9
   H+ + NADPH + 3-oxooctadecanoyl-CoA <=> NADP+ + 3-hydroxyoctadecanoyl-CoA  (endoplasmic reticulum)
   Genes: V3C99_009904
   Evidence: PMID 10479480

54. MAR02525, EC 2.7.4.6
   H+ + NADPH + (2E)-octadecenoyl-CoA <=> NADP+ + stearoyl-CoA  (nucleus)
   Genes: V3C99_006593
   Evidence: PMID 10479480

55. MAR03619, EC 2.3.1.16
   H+ + malonyl-CoA + palmitoleoyl-CoA => CO2 + CoA + 3-Oxo-Cis-9-Octadecenoyl Coenzyme A  (endoplasmic reticulum)
   Genes: V3C99_007688 or V3C99_008382 or V3C99_008516 or V3C99_009904
   Evidence: PMID 10970790

56. MAR03621, EC 4.2.1.17
   H+ + NADPH + 3-Oxo-Cis-9-Octadecenoyl Coenzyme A <=> NADP+ + 3(S)-Hydroxy-Cis-9-Octadecenoyl Coenzyme A  (endoplasmic reticulum)
   Genes: V3C99_009904
   Evidence: PMID 10970790

57. MAR03624, EC 4.2.1.17
   3(S)-Hydroxy-Cis-9-Octadecenoyl Coenzyme A <=> H2O + Trans,Cis-2,9-Octadecadienoyl Coenzyme A  (endoplasmic reticulum)
   Genes: V3C99_009904
   Evidence: PMID 10970790, 11567032, 2114179

58. MAR03749
   H+ + NADPH + Trans,Cis-2,9-Octadecadienoyl Coenzyme A <=> NADP+ + oleoyl-CoA  (endoplasmic reticulum)
   Genes: V3C99_009904
   Evidence: PMID 10970790

59. MAR03604
   H+ + malonyl-CoA + oleoyl-CoA => CO2 + CoA + 3-oxo-11-cis-eicosenoyl-CoA  (endoplasmic reticulum)
   Genes: V3C99_007688 or V3C99_008382 or V3C99_008516 or V3C99_009904
   Evidence: PMID 10970790

60. MAR03607
   H+ + NADPH + 3-oxo-11-cis-eicosenoyl-CoA <=> NADP+ + 3(S)-hydroxy-11-cis-eicosenoyl-CoA  (endoplasmic reticulum)
   Genes: V3C99_009904
   Evidence: PMID 10970790

61. MAR03608
   3(S)-hydroxy-11-cis-eicosenoyl-CoA <=> H2O + trans,cis-2,11-eicosadienoyl-CoA  (endoplasmic reticulum)
   Genes: V3C99_009904
   Evidence: PMID 10970790

62. MAR03609
   H+ + NADPH + trans,cis-2,11-eicosadienoyl-CoA <=> (11Z)-eicosenoyl-CoA + NADP+  (endoplasmic reticulum)
   Genes: V3C99_009904
   Evidence: PMID 10970790

63. MAR03605
   (11Z)-eicosenoyl-CoA + H+ + malonyl-CoA => CO2 + CoA + 3-oxo-13cis-docosenoyl-CoA  (endoplasmic reticulum)
   Genes: V3C99_007688 or V3C99_008382 or V3C99_008516 or V3C99_009904
   Evidence: PMID 10970790

64. MAR03610
   H+ + NADPH + 3-oxo-13cis-docosenoyl-CoA <=> NADP+ + 3(S)-hydroxy-13-cis-docosenoyl-CoA  (endoplasmic reticulum)
   Genes: V3C99_009904
   Evidence: PMID 10970790

65. MAR03611
   3(S)-hydroxy-13-cis-docosenoyl-CoA <=> H2O + trans,cis-2,13-docosadienoyl-CoA  (endoplasmic reticulum)
   Genes: V3C99_009904
   Evidence: PMID 10970790

66. MAR03612
   H+ + NADPH + trans,cis-2,13-docosadienoyl-CoA <=> (13Z)-docosenoyl-CoA + NADP+  (endoplasmic reticulum)
   Genes: V3C99_009904
   Evidence: PMID 10970790

67. MAR03606
   (13Z)-docosenoyl-CoA + H+ + malonyl-CoA => CO2 + CoA + 3-oxo-cis-15-tetracosaenoyl-CoA  (endoplasmic reticulum)
   Genes: V3C99_007688 or V3C99_008382 or V3C99_008516 or V3C99_009904
   Evidence: PMID 10970790

68. MAR03615, EC 1.1.1.35
   H+ + NADPH + 3-oxo-cis-15-tetracosaenoyl-CoA <=> NADP+ + 3(S)-hydroxy-cis-15-tetracosaenoyl-CoA  (endoplasmic reticulum)
   Genes: V3C99_009904
   Evidence: PMID 10970790

69. MAR03616, EC 1.1.1.35
   3(S)-hydroxy-cis-15-tetracosaenoyl-CoA <=> H2O + trans,cis-2,15-tetracosadienoyl-CoA  (endoplasmic reticulum)
   Genes: V3C99_009904
   Evidence: PMID 10970790

70. MAR03617
   H+ + NADPH + trans,cis-2,15-tetracosadienoyl-CoA <=> (15Z)-tetracosenoyl-CoA + NADP+  (endoplasmic reticulum)
   Genes: V3C99_009904
   Evidence: PMID 10970790

Genes: V3C99_003195, V3C99_003238, V3C99_017659, V3C99_017408, V3C99_012063, V3C99_007524, V3C99_007782, V3C99_008394, V3C99_010365, V3C99_007688, V3C99_008382, V3C99_008516, V3C99_004091, V3C99_013654, V3C99_015552, V3C99_009904, V3C99_006593